Glycerolipid metabolism - Halorarum salinum
KEGG pathway halu00561
Organism: Halorarum salinum (Prokaryotes > Archaea > Methanobacteriota > Halorarum)
The steps and any description are KEGG's general ones. This genome's genes are matched to them by orthology.
Only part of this genome's gene assignments is listed here.
Class: Metabolism > Lipid metabolism

## Reactions
* Glycerol => sn-Glycerol 3-phosphate. ATP + Glycerol <=> ADP + sn-Glycerol 3-phosphate (R00847, EC 2.7.1.30). Catalysed by glycerol kinase: glpK (HUG12_03615).
* 1,2-Diacyl-3-alpha-D-glucosyl-sn-glycerol => alpha-Kojibiosyldiacylglycerol. UDP-glucose + 1,2-Diacyl-3-alpha-D-glucosyl-sn-glycerol <=> UDP + alpha-Kojibiosyldiacylglycerol (R05164, EC 2.4.1.208). Catalysed by 1,2-diacylglycerol-3-alpha-glucose alpha-1,2-glucosyltransferase: HUG12_08925.
* D-Glyceraldehyde <=> D-Glycerate. D-Glyceraldehyde + NAD+ + H2O <=> D-Glycerate + NADH + H+ (R01752, EC 1.2.1.3). Catalysed by aldehyde dehydrogenase (NAD+): HUG12_00550, HUG12_08075, HUG12_18215, HUG12_20435.
* D-Glycerate => 2-Phospho-D-glycerate. D-Glycerate + ATP <=> 2-Phospho-D-glycerate + ADP (R08572, EC 2.7.1.165). Catalysed by glycerate 2-kinase: HUG12_04655, HUG12_08255, HUG12_11475.
